Complex: Predicted complex CCDC124-NEMF-PPIL4
Organism: Homo sapiens
Complex Portal accession: CPX-18850

Components:
1. NEMF (Ribosome quality control complex subunit NEMF, UniProt O60524)
2. PPIL4 (Peptidyl-prolyl cis-trans isomerase-like 4, UniProt Q8WUA2)
3. CCDC124 (Coiled-coil domain-containing protein 124, UniProt Q96CT7)

hu.MAP: huMAP3_02373.1
Evidence: machine learning method evidence used in automatic assertion (ECO:0008004)